# Tryptophan metabolism - Marinobacter similis
KEGG pathway msx00380
Organism: Marinobacter similis (Prokaryotes > Bacteria > other Gammaproteobacteria > Marinobacter)
The steps and any description are KEGG's general ones. This genome's genes are matched to them by orthology.
Class: Metabolism > Amino acid metabolism

Reactions:
3-Hydroxyanthranilate => Cinnavalininate. 2 3-Hydroxyanthranilate + 4 Oxygen <=> Cinnavalininate + 2 Superoxide + 2 Hydrogen peroxide + 2 H+ (R02670, EC 1.11.1.21). Catalysed by catalase-peroxidase: AU14_11005.
(Indol-3-yl)acetamide => Indole-3-acetate. (Indol-3-yl)acetamide + H2O <=> Indole-3-acetate + Ammonia (R03096, EC 3.5.1.4). Catalysed by amidase: AU14_14785.
3-Indoleacetonitrile => Indole-3-acetate. 3-Indoleacetonitrile + 2 H2O <=> Indole-3-acetate + Ammonia (R03093, EC 3.5.5.1). Catalysed by nitrilase: AU14_05780.
2-Oxoadipate => Glutaryl-CoA. 2-Oxoadipate + CoA + NAD+ <=> Glutaryl-CoA + CO2 + NADH + H+ (R01933, EC 1.2.1.-). Catalysed by dihydrolipoyl dehydrogenase: AU14_08595; 2-oxoglutarate dehydrogenase E2 component (dihydrolipoamide succinyltransferase): AU14_02940.
Crotonoyl-CoA => (S)-3-Hydroxybutanoyl-CoA. (S)-3-Hydroxybutanoyl-CoA <=> Crotonoyl-CoA + H2O (R03026, EC 4.2.1.17). Catalysed by enoyl-CoA hydratase: AU14_15340; 3-hydroxyacyl-CoA dehydrogenase / enoyl-CoA hydratase / 3-hydroxybutyryl-CoA epimerase / enoyl-CoA isomerase: fadB (AU14_02990).
(S)-3-Hydroxybutanoyl-CoA => Acetoacetyl-CoA. (S)-3-Hydroxybutanoyl-CoA + NAD+ <=> Acetoacetyl-CoA + NADH + H+ (R01975, EC 1.1.1.35). Catalysed by 3-hydroxyacyl-CoA dehydrogenase / enoyl-CoA hydratase / 3-hydroxybutyryl-CoA epimerase / enoyl-CoA isomerase: fadB.
Acetoacetyl-CoA => Acetyl-CoA. 2 Acetyl-CoA <=> CoA + Acetoacetyl-CoA (R00238, EC 2.3.1.9). Catalysed by acetyl-CoA C-acetyltransferase: AU14_10410, AU14_04605, AU14_12970, AU14_17980.
